# Bacterial invasion of epithelial cells - Tympanuchus pallidicinctus (lesser prairie-chicken)
KEGG pathway tpai05100
Organism: Tympanuchus pallidicinctus (lesser prairie-chicken) (Eukaryotes > Animals > Birds > Galliformes)
Genes are placed on KEGG's reference pathway by orthology. The organism may not use every step.
Class: Human Diseases > Infectious disease: bacterial

Interactions and regulation (reference wiring, genes placed by orthology):
- Key: -> activation, -| inhibition, => induced expression, =| repressed expression, --- binding, -+- dissociation, ..> indirect effect, -/- lost interaction, ... state change.
- CTNNB1 is linked to CTNNA3/CTNNA2/CTNNA1 and ARHGAP10 (relation type not given)
- ARHGAP10 -> ACTB/ACTG1/128075170 [ACTB_G1]
- CBL ubiquitinates MET
- MET phosphorylates GAB1
- GAB1 -> PIK3R3 group (PIK3R3, PIK3R1, PIK3R2, PIK3CA, PIK3CB, PIK3CD); CRK/CRKL
- PIK3R3 group -> CDC42
- CDC42 -> WASL
- WASL -> ACTR2 group (ACTR2, ACTR3, ACTR3B, ARPC5, ARPC5L, ARPC3, ARPC1B, ARPC1A, ARPC2)
- ACTR2 group -> ACTB/ACTG1/128075170 [ACTB_G1]
- CRK/CRKL -> DOCK1
- DOCK1 -> RAC1
- RAC1 -> WASF1/WASF2
- WASF1/WASF2 -> ACTR2 group
- SRC -> CTTN/HCLS1; PTK2
- CTTN/HCLS1 -> DNM3/DNM1
- PTK2 -> BCAR1
- BCAR1 phosphorylates PXN
- PXN -> ACTB/ACTG1/128075170 [ACTB_G1]
- FN1 -> ITGB1
- ITGB1 -> ILK
- ILK phosphorylates PXN
- ARHGEF26 -> RHOG/128076169 [RHOG]
- RHOG/128076169 [RHOG] -> ELMO1/ELMO2/ELMO3
- ELMO1/ELMO2/ELMO3 -> DOCK1
- RHOA -> ACTB/ACTG1/128075170 [ACTB_G1]
- VCL -> ACTB/ACTG1/128075170 [ACTB_G1]

Genes:
- CTNNB1 (128086077): catenin beta-1 isoform X1 [K02105]
- CTNNA3 (128078103): catenin alpha-3 isoform X1 [K05691]
- CTNNA2 (128080357): catenin alpha-2 isoform X1 [K05691]
- CTNNA1 (128081538): catenin alpha-1 [K05691]
- ARHGAP10 (128084308): rho GTPase-activating protein 10 isoform X1 [K13736]
- MET (128073475): hepatocyte growth factor receptor [K05099; EC 2.7.10.1]
- GAB1 (128084180): GRB2-associated-binding protein 1 isoform X1 [K09593]
- PIK3R3 (128072383): phosphatidylinositol 3-kinase regulatory subunit gamma isoform X1 [K02649]
- PIK3R1 (128074427): phosphatidylinositol 3-kinase regulatory subunit alpha isoform X1 [K02649]
- PIK3R2 (128088982): phosphatidylinositol 3-kinase regulatory subunit beta [K02649]
- PIK3CA (128082424): phosphatidylinositol 4,5-bisphosphate 3-kinase catalytic subunit alpha isoform [K00922; EC 2.7.1.153]
- PIK3CB (128082641): phosphatidylinositol 4,5-bisphosphate 3-kinase catalytic subunit beta isoform isoform X1 [K00922; EC 2.7.1.153]
- PIK3CD (128084838): phosphatidylinositol 4,5-bisphosphate 3-kinase catalytic subunit delta isoform isoform X1 [K00922; EC 2.7.1.153]
- CRK (128083660): adapter molecule crk isoform X1 [K04438]
- CRKL (128084151): crk-like protein [K04438]
- DOCK1 (128077582): dedicator of cytokinesis protein 1 isoform X1 [K13708]
- CDC42 (128085113): cell division control protein 42 homolog isoform X1 [K04393]
- RAC1 (128079308): ras-related C3 botulinum toxin substrate 1 isoform X1 [K04392]
- WASL (128073205): actin nucleation-promoting factor WASL isoform X1 [K23612]
- WASF1 (128081958): actin-binding protein WASF1 isoform X1 [K05753]
- WASF2 (128088506): actin-binding protein WASF2 [K05748]
- ACTR2 (128088578): actin-related protein 2 [K17260]
- ACTR3 (128077258): actin-related protein 3 [K18584]
- ACTR3B (128085377): actin-related protein 3B isoform X1 [K18584]
- ARPC1B (128078842): actin-related protein 2/3 complex subunit 1B isoform X1 [K05757]
- ARPC1A (128078843): actin-related protein 2/3 complex subunit 1A [K05757]
- ARPC2 (128076781): actin-related protein 2/3 complex subunit 2 [K05758]
- ARPC3 (128084779): actin-related protein 2/3 complex subunit 3 [K05756]
- ARPC5 (128072185): actin-related protein 2/3 complex subunit 5 [K05754]
- ARPC5L (128074103): actin-related protein 2/3 complex subunit 5-like protein [K05754]
- 128075170: actin, cytoplasmic type 5 [K05692]
- ACTB (128079246): actin, cytoplasmic 1 [K05692]
- ACTG1 (128083066): actin, cytoplasmic 2 [K05692]
- SEPTIN2 (128082157): septin-2 isoform X1 [K16942]
- 128084659: septin-2 [K16942]
- SEPTIN3 (128073493): neuronal-specific septin-3 isoform X1 [K16938]
- SEPTIN12 (128079090): septin-12 isoform X1 [K16938]
- SEPTIN9 (128082966): septin-9 isoform X1 [K16938]
- SEPTIN6 (128075941): septin-6 isoform X1 [K16939]
- SEPTIN11 (128080247): septin-11 isoform X1 [K16939]
- SEPTIN8 (128084118): septin-8 isoform X1 [K16939]
- CBL (128087580): E3 ubiquitin-protein ligase CBL [K04707; EC 2.3.2.27]
- SHC1 (128078804): SHC-transforming protein 1 isoform X1 [K06279]
- SHC2 (128090392): SHC-transforming protein 2 isoform X1 [K17447]
- SHC3 (128089591): SHC-transforming protein 3 [K17448]
- SHC4 (128075375): SHC-transforming protein 4 isoform X1 [K17449]
- CD2AP (128085151): CD2-associated protein isoform X1 [K13738]
- DNM3 (128072133): dynamin-3 isoform X1 [K01528; EC 3.6.5.5]
- DNM1 (128073972): dynamin-1 isoform X1 [K01528; EC 3.6.5.5]
- CLTA (128089614): clathrin light chain [K04644]
- CLTB (128081481): clathrin light chain [K04645]
- CLTC (128083432): clathrin heavy chain 1 isoform X1 [K04646]
- 128084631: clathrin heavy chain 2-like isoform X1 [K04646]
- CAV1 (128073483): caveolin-1 [K06278]
- CAV2 (128073484): caveolin-2 [K12958]
- CAV3 (128078310): caveolin-3 [K12959]
- CTTN (128085538): src substrate cortactin isoform X1 [K06106]
- HCLS1 (128091955): hematopoietic lineage cell-specific protein isoform X1 [K06106]
- SRC (128081145): proto-oncogene tyrosine-protein kinase Src isoform X1 [K05704; EC 2.7.10.2]
- PTK2 (128090859): focal adhesion kinase 1 isoform X1 [K05725; EC 2.7.10.2]
- BCAR1 (128081724): breast cancer anti-estrogen resistance protein 1 isoform X1 [K05726]
- PXN (128084073): paxillin isoform X1 [K05760]
- FN1 (128076844): fibronectin isoform X1 [K05717]
- ITGB1 (128085455): integrin beta-1 isoform X1 [K05719]
- ILK (128088605): integrin-linked protein kinase [K06272; EC 2.7.11.1]
- MAD2L2 (128084949): mitotic spindle assembly checkpoint protein MAD2B [K13728]
- ARHGEF26 (128082727): rho guanine nucleotide exchange factor 26 [K13744]
- 128076169: rho-related GTP-binding protein RhoG-like [K07863]
- RHOG (128088655): rho-related GTP-binding protein RhoG [K07863]
- ELMO1 (128086825): engulfment and cell motility protein 1 isoform X1 [K12366]
- ELMO2 (128080896): engulfment and cell motility protein 2 isoform X1 [K18985]
- ELMO3 (128082209): engulfment and cell motility protein 3 [K19241]
- RHOA (128078777): transforming protein RhoA [K04513]
- VCL (128078209): vinculin isoform X1 [K05700]
